A KEGG organism pathway
Organism: Achromobacter denitrificans (Prokaryotes > Bacteria > Betaproteobacteria > Achromobacter)
Projected from a reference pathway through KEGG orthologs, so not all of it need apply to this organism.

## Reaction sequence 1
1. Pyruvate + Thiamin diphosphate => 2-(alpha-Hydroxyethyl)thiamine diphosphate. Pyruvate + Thiamin diphosphate <=> 2-(alpha-Hydroxyethyl)thiamine diphosphate + CO2 (R00014, EC 1.2.4.1). Catalysed by pyruvate dehydrogenase E1 component: APT56_07205, aceE (APT56_10775), aceE (APT56_11835).
2. 2-(alpha-Hydroxyethyl)thiamine diphosphate + Enzyme N6-(lipoyl)lysine <=> [Dihydrolipoyllysine-residue acetyltransferase] S-acetyldihydrolipoyllysine + Thiamin diphosphate (R03270, EC 1.2.4.1). Catalysed by pyruvate dehydrogenase E1 component: APT56_07205, aceE.
3. [Dihydrolipoyllysine-residue acetyltransferase] S-acetyldihydrolipoyllysine => Acetyl-CoA + Enzyme N6-(dihydrolipoyl)lysine. Acetyl-CoA + Enzyme N6-(dihydrolipoyl)lysine <=> CoA + [Dihydrolipoyllysine-residue acetyltransferase] S-acetyldihydrolipoyllysine (R02569, EC 2.3.1.12). Catalysed by pyruvate dehydrogenase E2 component (dihydrolipoyllysine-residue acetyltransferase): APT56_11840, APT56_25875.
  Alternative to steps 1-3: Pyruvate => Acetyl-CoA. Pyruvate + CoA + NAD+ <=> Acetyl-CoA + CO2 + NADH + H+ (R00209, EC 1.2.1.104). Catalysed by pyruvate dehydrogenase E1 component: APT56_07205, aceE; dihydrolipoyl dehydrogenase: APT56_07250, APT56_11580, APT56_11845, APT56_15120, APT56_25880; pyruvate dehydrogenase E2 component (dihydrolipoyllysine-residue acetyltransferase): APT56_11840, APT56_25875.
4. Enzyme N6-(dihydrolipoyl)lysine <=> Enzyme N6-(lipoyl)lysine. Enzyme N6-(dihydrolipoyl)lysine + NAD+ <=> Enzyme N6-(lipoyl)lysine + NADH + H+ (R07618, EC 1.8.1.4). Catalysed by dihydrolipoyl dehydrogenase: APT56_07250, APT56_11580, APT56_11845, APT56_15120, APT56_25880.

## Reaction sequence 2
1. Octanoyl-[acp] => [Lipoyl-carrier protein E2]-N6-octanoyl-L-lysine. Octanoyl-[acp] + Lipoyl-carrier protein E2 <=> [Lipoyl-carrier protein E2]-N6-octanoyl-L-lysine + Acyl-carrier protein (R12427, EC 2.3.1.181). Catalysed by lipoyl(octanoyl) transferase: APT56_27270.
2. [Lipoyl-carrier protein E2]-N6-octanoyl-L-lysine => Enzyme N6-(dihydrolipoyl)lysine. [Lipoyl-carrier protein E2]-N6-octanoyl-L-lysine + [Fe-S] cluster scaffold protein carrying a [4Fe-4S]2+ cluster + 2 S-Adenosyl-L-methionine + 2 Reduced [2Fe-2S] ferredoxin + 8 H+ <=> Enzyme N6-(dihydrolipoyl)lysine + [Fe-S] cluster scaffold protein + 2 Hydrogen sulfide + 4 Fe2+ + 2 L-Methionine + 2 5'-Deoxyadenosine + 2 Oxidized [2Fe-2S] ferredoxin (R12423, EC 2.8.1.8). Catalysed by lipoyl synthase: APT56_27255.
3. From the substrate of step 1: Octanoyl-[acp] => [Glycine cleavage system H]-N6-octanoyl-L-lysine. Octanoyl-[acp] + Glycine cleavage system H <=> [Glycine cleavage system H]-N6-octanoyl-L-lysine + Acyl-carrier protein (R12428, EC 2.3.1.181). Catalysed by lipoyl(octanoyl) transferase: APT56_27270.
4. [Glycine cleavage system H]-N6-octanoyl-L-lysine => Dihydrolipoylprotein. [Glycine cleavage system H]-N6-octanoyl-L-lysine + [Fe-S] cluster scaffold protein carrying a [4Fe-4S]2+ cluster + 2 S-Adenosyl-L-methionine + 2 Reduced [2Fe-2S] ferredoxin + 8 H+ <=> Dihydrolipoylprotein + [Fe-S] cluster scaffold protein + 2 Hydrogen sulfide + 4 Fe2+ + 2 L-Methionine + 2 5'-Deoxyadenosine + 2 Oxidized [2Fe-2S] ferredoxin (R12424, EC 2.8.1.8). Catalysed by lipoyl synthase: APT56_27255.

## Reaction sequence 3
1. Glycine + Lipoylprotein <=> [Protein]-S8-aminomethyldihydrolipoyllysine + CO2 (R03425, EC 1.4.4.2). Catalysed by glycine cleavage system P protein (glycine dehydrogenase): APT56_24765.
2. [Protein]-S8-aminomethyldihydrolipoyllysine + Tetrahydrofolate <=> Dihydrolipoylprotein + 5,10-Methylenetetrahydrofolate + Ammonia (R04125, EC 2.1.2.10). Catalysed by glycine cleavage system T protein (aminomethyltransferase): gcvT (APT56_24775).
3. Dihydrolipoylprotein <=> Lipoylprotein. Dihydrolipoylprotein + NAD+ <=> Lipoylprotein + NADH + H+ (R03815, EC 1.8.1.4). Catalysed by dihydrolipoyl dehydrogenase: APT56_07250, APT56_11580, APT56_11845, APT56_15120, APT56_25880.
4. From the substrate of step 2: Glycine + Tetrahydrofolate => Ammonia + 5,10-Methylenetetrahydrofolate. Glycine + Tetrahydrofolate + NAD+ <=> 5,10-Methylenetetrahydrofolate + Ammonia + CO2 + NADH + H+ (R01221, EC 1.4.1.27). Catalysed by glycine cleavage system P protein (glycine dehydrogenase): APT56_24765; dihydrolipoyl dehydrogenase: APT56_07250, APT56_11580, APT56_11845, APT56_15120, APT56_25880; glycine cleavage system T protein (aminomethyltransferase): gcvT; glycine cleavage system H protein: APT56_24770.

## Further reactions
  Links Enzyme N6-(dihydrolipoyl)lysine + 2-Methylpropanoyl-CoA and [Dihydrolipoyllysine-residue (2-methylpropanoyl)transferase] S-(2-methylpropanoyl)dihydrolipoyllysine. 2-Methylpropanoyl-CoA + Enzyme N6-(dihydrolipoyl)lysine <=> CoA + [Dihydrolipoyllysine-residue (2-methylpropanoyl)transferase] S-(2-methylpropanoyl)dihydrolipoyllysine (R02662, EC 2.3.1.168). Catalysed by 2-oxoisovalerate dehydrogenase E2 component (dihydrolipoyl transacylase): APT56_11575.
  Links Enzyme N6-(dihydrolipoyl)lysine + (S)-2-Methylbutanoyl-CoA and [Dihydrolipoyllysine-residue (2-methylpropanoyl)transferase] S-(2-methylbutanoyl)dihydrolipoyllysine. (S)-2-Methylbutanoyl-CoA + Enzyme N6-(dihydrolipoyl)lysine <=> CoA + [Dihydrolipoyllysine-residue (2-methylpropanoyl)transferase] S-(2-methylbutanoyl)dihydrolipoyllysine (R03174, EC 2.3.1.168). Catalysed by 2-oxoisovalerate dehydrogenase E2 component (dihydrolipoyl transacylase): APT56_11575.
  Links Enzyme N6-(dihydrolipoyl)lysine + 3-Methylbutanoyl-CoA and [Dihydrolipoyllysine-residue (2-methylpropanoyl)transferase] S-(3-methylbutanoyl)dihydrolipoyllysine. 3-Methylbutanoyl-CoA + Enzyme N6-(dihydrolipoyl)lysine <=> CoA + [Dihydrolipoyllysine-residue (2-methylpropanoyl)transferase] S-(3-methylbutanoyl)dihydrolipoyllysine (R04097, EC 2.3.1.168). Catalysed by 2-oxoisovalerate dehydrogenase E2 component (dihydrolipoyl transacylase): APT56_11575.
  2-Oxoglutarate + Thiamin diphosphate => 3-Carboxy-1-hydroxypropyl-ThPP. 2-Oxoglutarate + Thiamin diphosphate <=> 3-Carboxy-1-hydroxypropyl-ThPP + CO2 (R00621, EC 1.2.4.2). Catalysed by 2-oxoglutarate dehydrogenase E1 component: sucA (APT56_07240).
  3-Carboxy-1-hydroxypropyl-ThPP + Enzyme N6-(lipoyl)lysine <=> [Dihydrolipoyllysine-residue succinyltransferase] S-succinyldihydrolipoyllysine + Thiamin diphosphate (R03316, EC 1.2.4.2). Catalysed by 2-oxoglutarate dehydrogenase E1 component: sucA.
  Links Thiamin diphosphate + 3-Methyl-2-oxobutanoic acid and 2-Methyl-1-hydroxypropyl-ThPP. 3-Methyl-2-oxobutanoic acid + Thiamin diphosphate <=> 2-Methyl-1-hydroxypropyl-ThPP + CO2 (R07599, EC 1.2.4.4). Catalysed by 2-oxoisovalerate dehydrogenase E1 component subunit alpha: APT56_11565; 2-oxoisovalerate dehydrogenase E1 component subunit beta: APT56_11570; 2-oxoisovalerate dehydrogenase E1 component: APT56_25865.
  Links 2-Methyl-1-hydroxypropyl-ThPP + Enzyme N6-(lipoyl)lysine and Thiamin diphosphate + [Dihydrolipoyllysine-residue (2-methylpropanoyl)transferase] S-(2-methylpropanoyl)dihydrolipoyllysine. 2-Methyl-1-hydroxypropyl-ThPP + Enzyme N6-(lipoyl)lysine <=> [Dihydrolipoyllysine-residue (2-methylpropanoyl)transferase] S-(2-methylpropanoyl)dihydrolipoyllysine + Thiamin diphosphate (R07600, EC 1.2.4.4). Catalysed by 2-oxoisovalerate dehydrogenase E1 component subunit alpha: APT56_11565; 2-oxoisovalerate dehydrogenase E1 component subunit beta: APT56_11570; 2-oxoisovalerate dehydrogenase E1 component: APT56_25865.
  Links Thiamin diphosphate + 4-Methyl-2-oxopentanoate and 3-Methyl-1-hydroxybutyl-ThPP. 4-Methyl-2-oxopentanoate + Thiamin diphosphate <=> 3-Methyl-1-hydroxybutyl-ThPP + CO2 (R07601, EC 1.2.4.4). Catalysed by 2-oxoisovalerate dehydrogenase E1 component subunit alpha: APT56_11565; 2-oxoisovalerate dehydrogenase E1 component subunit beta: APT56_11570; 2-oxoisovalerate dehydrogenase E1 component: APT56_25865.
  Links 3-Methyl-1-hydroxybutyl-ThPP + Enzyme N6-(lipoyl)lysine and Thiamin diphosphate + [Dihydrolipoyllysine-residue (2-methylpropanoyl)transferase] S-(3-methylbutanoyl)dihydrolipoyllysine. 3-Methyl-1-hydroxybutyl-ThPP + Enzyme N6-(lipoyl)lysine <=> [Dihydrolipoyllysine-residue (2-methylpropanoyl)transferase] S-(3-methylbutanoyl)dihydrolipoyllysine + Thiamin diphosphate (R07602, EC 1.2.4.4). Catalysed by 2-oxoisovalerate dehydrogenase E1 component subunit alpha: APT56_11565; 2-oxoisovalerate dehydrogenase E1 component subunit beta: APT56_11570; 2-oxoisovalerate dehydrogenase E1 component: APT56_25865.
  Links Thiamin diphosphate + (S)-3-Methyl-2-oxopentanoic acid and 2-Methyl-1-hydroxybutyl-ThPP. (S)-3-Methyl-2-oxopentanoic acid + Thiamin diphosphate <=> 2-Methyl-1-hydroxybutyl-ThPP + CO2 (R07603, EC 1.2.4.4). Catalysed by 2-oxoisovalerate dehydrogenase E1 component subunit alpha: APT56_11565; 2-oxoisovalerate dehydrogenase E1 component subunit beta: APT56_11570; 2-oxoisovalerate dehydrogenase E1 component: APT56_25865.
  Links 2-Methyl-1-hydroxybutyl-ThPP + Enzyme N6-(lipoyl)lysine and Thiamin diphosphate + [Dihydrolipoyllysine-residue (2-methylpropanoyl)transferase] S-(2-methylbutanoyl)dihydrolipoyllysine. 2-Methyl-1-hydroxybutyl-ThPP + Enzyme N6-(lipoyl)lysine <=> [Dihydrolipoyllysine-residue (2-methylpropanoyl)transferase] S-(2-methylbutanoyl)dihydrolipoyllysine + Thiamin diphosphate (R07604, EC 1.2.4.4). Catalysed by 2-oxoisovalerate dehydrogenase E1 component subunit alpha: APT56_11565; 2-oxoisovalerate dehydrogenase E1 component subunit beta: APT56_11570; 2-oxoisovalerate dehydrogenase E1 component: APT56_25865.
  [Dihydrolipoyllysine-residue succinyltransferase] S-glutaryldihydrolipoyllysine => Enzyme N6-(dihydrolipoyl)lysine + Glutaryl-CoA. Glutaryl-CoA + Enzyme N6-(dihydrolipoyl)lysine <=> CoA + [Dihydrolipoyllysine-residue succinyltransferase] S-glutaryldihydrolipoyllysine (R02571, EC 2.3.1.61). Catalysed by 2-oxoglutarate dehydrogenase E2 component (dihydrolipoamide succinyltransferase): APT56_07245.
  [Dihydrolipoyllysine-residue succinyltransferase] S-succinyldihydrolipoyllysine => Succinyl-CoA + Enzyme N6-(dihydrolipoyl)lysine. Succinyl-CoA + Enzyme N6-(dihydrolipoyl)lysine <=> CoA + [Dihydrolipoyllysine-residue succinyltransferase] S-succinyldihydrolipoyllysine (R02570, EC 2.3.1.61). Catalysed by 2-oxoglutarate dehydrogenase E2 component (dihydrolipoamide succinyltransferase): APT56_07245.
  (R)-Lipoate => Lipoyl-AMP. ATP + (R)-Lipoate <=> Diphosphate + Lipoyl-AMP (R07770, EC 6.3.1.20). Catalysed by lipoate---protein ligase: APT56_12495.
  Octanoic acid => [Lipoyl-carrier protein E2]-N6-octanoyl-L-lysine. ATP + Octanoic acid + Lipoyl-carrier protein E2 <=> [Lipoyl-carrier protein E2]-N6-octanoyl-L-lysine + AMP + Diphosphate (R12429, EC 6.3.1.20). Catalysed by lipoate---protein ligase: APT56_12495.
  (R)-Lipoate => Lipoylprotein. ATP + (R)-Lipoate + Glycine cleavage system H <=> Lipoylprotein + AMP + Diphosphate (R12433, EC 6.3.1.20). Catalysed by lipoate---protein ligase: APT56_12495.
  Dihydrolipoate => Dihydrolipoyl-AMP. ATP + Dihydrolipoate <=> Dihydrolipoyl-AMP + Diphosphate (R12434). Catalysed by lipoate---protein ligase: APT56_12495.
  (R)-Lipoate => Enzyme N6-(lipoyl)lysine. ATP + (R)-Lipoate + Lipoyl-carrier protein E2 <=> Enzyme N6-(lipoyl)lysine + AMP + Diphosphate (R12449, EC 6.3.1.20). Catalysed by lipoate---protein ligase: APT56_12495.

The pathway described above: Lipoic acid metabolism - Achromobacter denitrificans
KEGG pathway adt00785
Class: Metabolism > Metabolism of cofactors and vitamins

## Modules complete in this genome
  Glycine cleavage system (M00621)
  Pyruvate oxidation, pyruvate => acetyl-CoA (M00307)
  Lipoic acid biosynthesis, plants and bacteria, octanoyl-ACP => dihydrolipoyl-E2/H (M00881)
